One subsystem of Roseitalea-porphyridii (paromita98/RECONSTRUCTION-OF-GENOME-SCALE-METABOLIC-MODEL), a genome-scale metabolic model of Roseitalea porphyridii: 17 reactions and 3 genes.

1. D-fructose-1,6-bisphosphate D-glyceraldehyde-3-phosphate-lyase (glycerone-phosphate-forming), EC 4.1.2.13, 4.1.2.7
   D-fructose-1,6-bisphosphate <-> Glycerone-phosphate + Glyceraldehyde3-phosphate  (cytosol)
   Genes: NZ_CP036532_1_2950601_2949609
   KEGG R01068; MetaNetX MNXR99459

2. Sedoheptulose 1,7-bisphosphate D-glyceraldehyde-3-phosphate-lyase, EC 4.1.2.13, 4.1.2.7
   Sedoheptulose 1,7-bisphosphate <-> Glycerone-phosphate + D-Erythrose4-phosphate  (cytosol)
   Genes: NZ_CP036532_1_2950601_2949609
   KEGG R01829; MetaNetX MNXR99461

3. D-Fructose 1-phosphate D-glyceraldehyde-3-phosphate-lyase, EC 4.1.2.13, 4.1.2.7
   D-fructose-1-phosphate <-> Glycerone-phosphate + D-Glyceraldehyde  (cytosol)
   Genes: NZ_CP036532_1_2950601_2949609
   KEGG R02568; MetaNetX MNXR99460

4. beta-D-fructose-1,6-bisphosphate D-glyceraldehyde-3-phosphate-lyase (glycerone-phosphate-forming), EC 4.1.2.13, 4.1.2.7
   1,6-di-O-phosphonato-beta-D-fructofuranose <-> Glycerone-phosphate + Glyceraldehyde3-phosphate  (cytosol)
   Genes: NZ_CP036532_1_2950601_2949609

5. D-Fructose 6-phosphate:D-glyceraldehyde-3-phosphate glycolaldehyde transferase, EC 2.2.1.1
   D-fructose-6-phosphate + Glyceraldehyde3-phosphate <-> D-Xylulose5-phosphate + D-Erythrose4-phosphate  (cytosol)
   Genes: NZ_CP036532_1_2956097_2954160
   KEGG R01067; MetaNetX MNXR106812

6. D-Ribulose-5-phosphate 3-epimerase, EC 5.1.3.1
   D-Ribulose5-phosphate <-> D-Xylulose5-phosphate  (cytosol)
   Genes: NZ_CP036532_1_2111426_2112076
   KEGG R01529; MetaNetX MNXR104083

7. Sedoheptulose-7-phosphate:D-glyceraldehyde-3-phosphate glycolaldehyde transferase, EC 2.2.1.1
   Glyceraldehyde3-phosphate + Sedoheptulose7-phosphate <-> ribose-5-phosphate + D-Xylulose5-phosphate  (cytosol)
   Genes: NZ_CP036532_1_2956097_2954160
   MetaNetX MNXR107105

8. D-ribose-5-phosphate aldose-ketose-isomerase, EC 5.3.1.6
   ribose-5-phosphate <-> D-Ribulose5-phosphate  (cytosol)
   MetaNetX MNXR106809

9. D-ribose-5-phosphate aldose-ketose-isomerase, EC 5.3.1.6
   alpha-D-Ribose 5-phosphate <-> D-Ribulose5-phosphate  (cytosol)

10. sedoheptulose-7-phosphate:D-glyceraldehyde-3-phosphate glycolaldehydetransferase, EC 2.2.1.1
   ribose-5-phosphate + Aminofructose 6-phosphate <-> Sedoheptulose7-phosphate + Iminoerythrose 4-phosphate  (cytosol)
   Genes: NZ_CP036532_1_2956097_2954160
   MetaNetX MNXR110376

11. D-Sedoheptulose-7-phosphate:thiamin diphosphate glycolaldehydetransferase, EC 2.2.1.1
   TPP + Sedoheptulose7-phosphate <-> ribose-5-phosphate + 2-(1,2-Dihydroxyethyl)-TPP  (cytosol)
   Genes: NZ_CP036532_1_2956097_2954160
   MetaNetX MNXR110600

12. D-xylulose-5-phosphate:thiamin diphosphate glycolaldehydetransferase, EC 2.2.1.1
   TPP + D-Xylulose5-phosphate <-> Glyceraldehyde3-phosphate + 2-(1,2-Dihydroxyethyl)-TPP  (cytosol)
   Genes: NZ_CP036532_1_2956097_2954160
   KEGG R06861; MetaNetX MNXR110598

13. Sedoheptulose-7-phosphate:D-glyceraldehyde-3-phosphate glycolaldehyde transferase, EC 2.2.1.1
   Glyceraldehyde3-phosphate + Sedoheptulose7-phosphate <-> D-Xylulose5-phosphate + alpha-D-Ribose 5-phosphate  (cytosol)
   Genes: NZ_CP036532_1_2956097_2954160

14. beta-D-Fructose 6-phosphate:D-glyceraldehyde-3-phosphate glycolaldehyde transferase, EC 2.2.1.1
   Glyceraldehyde3-phosphate + 6-O-phosphonato-beta-D-fructofuranose <-> D-Xylulose5-phosphate + D-Erythrose4-phosphate  (cytosol)
   Genes: NZ_CP036532_1_2956097_2954160

15. sedoheptulose-7-phosphate:D-glyceraldehyde-3-phosphate glycolaldehydetransferase, EC 2.2.1.1
   Aminofructose 6-phosphate + alpha-D-Ribose 5-phosphate <-> Sedoheptulose7-phosphate + Iminoerythrose 4-phosphate  (cytosol)
   Genes: NZ_CP036532_1_2956097_2954160

16. D-Sedoheptulose-7-phosphate:thiamin diphosphate glycolaldehydetransferase, EC 2.2.1.1
   TPP + Sedoheptulose7-phosphate <-> 2-(1,2-Dihydroxyethyl)-TPP + alpha-D-Ribose 5-phosphate  (cytosol)
   Genes: NZ_CP036532_1_2956097_2954160

17. Ribulose Phosphate 3 Epimerase, EC 5.1.3.1
   L-ribulose-5-phosphate <-> L-Xylulose 5-phosphate  (cytosol)
   Genes: NZ_CP036532_1_2111426_2112076

Subsystem: pentose phosphate pathway (non-oxidative branch) II